A KEGG organism pathway
Organism: Cryptococcus bacillisporus (Eukaryotes > Fungi > Basidiomycetes > Tremellomycetes)
Projected from a reference pathway through KEGG orthologs, so not all of it need apply to this organism.

Interactions and regulation (reference wiring, genes placed by orthology)
Key: -> activation, -| inhibition, => induced expression, =| repressed expression, --- binding, -+- dissociation, ..> indirect effect, -/- lost interaction, ... state change.
the complex of I312_103754/I312_106292 + I312_105482 --- the complex of I312_102780 + I312_100838/I312_102009
I312_102780 --- I312_100838/I312_102009

Genes
I312_101360 (91981408): phosphatidylinositol 3-kinase [K00914; EC 2.7.1.137]
I312_100327 (91980375): 1-phosphatidylinositol-3-phosphate 5-kinase [K00921; EC 2.7.1.150]
I312_106015 (91986059): 1-phosphatidylinositol-3-phosphate 5-kinase [K00921; EC 2.7.1.150]
I312_100072 (91980120): cathepsin D [K01379; EC 3.4.23.5]
I312_101003 (91981051): V-type H+-transporting ATPase subunit H [K02144]
I312_104395 (91984440): V-type H+-transporting ATPase subunit A [K02145; EC 7.1.2.2]
I312_101276 (91981324): V-type H+-transporting ATPase subunit d [K02146]
I312_106272 (91986315): V-type H+-transporting ATPase subunit B [K02147]
I312_101696 (91981744): V-type H+-transporting ATPase subunit C [K02148]
I312_102324 (91982372): V-type H+-transporting ATPase subunit D [K02149]
I312_101131 (91981179): V-type H+-transporting ATPase subunit E [K02150]
I312_103967 (91984012): V-type H+-transporting ATPase subunit F [K02151]
I312_103864 (91983909): V-type H+-transporting ATPase subunit G [K02152]
I312_100615 (91980663): V-type H+-transporting ATPase subunit e [K02153]
I312_100441 (91980489): V-type H+-transporting ATPase subunit a [K02154]
I312_102666 (91982713): V-type H+-transporting ATPase 16kDa proteolipid subunit [K02155]
I312_105208 (91985253): V-type H+-transporting ATPase 16kDa proteolipid subunit [K02155]
I312_103405 (91983450): V-type H+-transporting ATPase 21kDa proteolipid subunit [K03661]
I312_102184 (91982232): Ras-related C3 botulinum toxin substrate 1 [K04392]
I312_106388 (91986431): Ras-related C3 botulinum toxin substrate 1 [K04392]
I312_100492 (91980540): dynactin 1 [K04648]
I312_101240 (91981288): actin beta/gamma 1 [K05692]
I312_102442 (91982489): protein transport protein SEC61 subunit gamma and related proteins [K07342]
I312_102780 (91982826): tubulin alpha [K07374]
I312_100838 (91980886): tubulin beta [K07375]
I312_102009 (91982057): tubulin beta [K07375]
I312_105482 (91985527): Ras-related protein Rab-7A [K07897; EC 3.6.5.2]
I312_104228 (91984273): calnexin [K08054]
I312_105373 (91985418): phosphoinositide-3-kinase, regulatory subunit 4 [K08333; EC 2.7.11.1]
I312_101952 (91982000): beclin [K08334]
I312_104478 (91984523): ubiquitin-like protein ATG12 [K08336]
I312_106175 (91986218): ubiquitin-like modifier-activating enzyme ATG7 [K08337]
I312_105871 (91985915): autophagy-related protein 5 [K08339]
I312_100897 (91980945): GABA(A) receptor-associated protein [K08341]
I312_105390 (91985435): cysteine protease ATG4 [K08342; EC 3.4.22.-]
I312_105507 (91985552): ubiquitin-like-conjugating enzyme ATG3 [K08343]
I312_103845 (91983890): syntaxin 18 [K08492]
I312_102598 (91982645): vesicle-associated membrane protein 7 [K08515]
I312_100347 (91980395): vesicle transport protein SEC22 [K08517]
I312_106551 (91986594): protein transport protein SEC61 subunit beta [K09481]
I312_105830 (91985875): cation-dependent mannose-6-phosphate receptor [K10089]
I312_103754 (91983799): dynein cytoplasmic 1 heavy chain [K10413]
I312_106292 (91986335): dynein cytoplasmic 1 intermediate chain [K10415]
I312_103872 (91983917): dynein light chain LC8-type [K10418]
I312_103676 (91983721): dynein light chain roadblock-type [K10419]
I312_105544 (91985589): dynein light chain roadblock-type [K10419]
I312_101843 (91981891): dynactin 4 [K10426]
I312_102742 (91982789): dynactin 5 [K10427]
I312_102917 (91982963): dynactin 6 [K10428]
I312_106162 (91986205): protein transport protein SEC61 subunit alpha [K10956]
I312_104542 (91984587): hepatocyte growth factor-regulated tyrosine kinase substrate [K12182]
I312_102522 (91982569): centractin [K16575]
I312_104291 (91984336): actin-related protein 10 [K16576]
I312_104961 (91985006): Rab5 GDP/GTP exchange factor [K20131]
I312_106528 (91986571): vacuolar protein sorting-associated protein 11 [K20179]
I312_103001 (91983047): vacuolar protein sorting-associated protein 16 [K20180]
I312_101787 (91981835): vacuolar protein sorting-associated protein 18 [K20181]
I312_104351 (91984396): vacuolar protein sorting-associated protein 33A [K20182]
I312_105589 (91985634): Vam6/Vps39-like protein vacuolar protein sorting-associated protein 39 [K20183]
I312_103255 (91983300): vacuolar protein sorting-associated protein 41 [K20184]
I312_100565 (91980613): vacuolar fusion protein MON1 [K20195]
I312_102960 (91983006): UV radiation resistance-associated gene protein [K21249]

The pathway described above: Phagosome - Cryptococcus bacillisporus
KEGG pathway cbas04145
Class: Cellular Processes > Transport and catabolism

Phagocytosis is the process of taking in relatively large particles by a cell, and is a central mechanism in the tissue remodeling, inflammation, and defense against infectious agents. A phagosome is formed when the specific receptors on the phagocyte surface recognize ligands on the particle surface. After formation, nascent phagosomes progressively acquire digestive characteristics. This maturation of phagosomes involves regulated interaction with the other membrane organelles, including recycling endosomes, late endosomes and lysosomes. The fusion of phagosomes and lysosomes releases toxic products that kill most bacteria and degrade them into fragments. However, some bacteria have strategies to escape the bactericidal mechanisms associated with phagocytosis and survive within host phagocytes.
